Organism: Arthrobotrys flagrans. Proteins placed by automatic annotation (unreviewed entries).

Sub-pathway: D-glyceraldehyde 3-phosphate and acetaldehyde from 2-deoxy-alpha-D-ribose 1-phosphate
Step 2 of 2: deoxyribose-phosphate aldolase (EC 4.1.2.4). Genes: DFL_009434 (A0A436ZS42), DFL_001132 (A0A437AG97)
  2-deoxy-D-ribose 5-phosphate = D-glyceraldehyde 3-phosphate + acetaldehyde [RHEA:12821]

Pathway: 2-deoxy-D-ribose 1-phosphate degradation (carbohydrate degradation) in Arthrobotrys flagrans.
